Fatty Acid Degradation in Proteiniclasticum ruminis DSM 24773
Subsystem of EMBL GEMs Proteiniclasticum ruminis DSM 24773, a genome-scale metabolic model of Proteiniclasticum ruminis DSM 24773. It holds 3 reactions and 3 genes.
The model file names no subsystems; reactions are grouped by the subsystem or pathway that their identifiers have in BiGG, VMH, KEGG or MetaCyc, so a group may be only a fragment of its pathway.

1. Acyl-CoA dehydrogenase (butanoyl-CoA) (ACOAD1), EC 1.3.99.2
   Crotonoyl-CoA + H+ + NADH → Butanoyl-CoA + NAD+  (cytosol)
   Genes: WP_031574034.1 or WP_031574848.1

2. Acyl-CoA dehydrogenase (hexanoyl-CoA) (ACOAD2), EC 1.3.1.44
   H+ + Trans-Hex-2-enoyl-CoA + NADH → Hexanoyl-CoA (n-C6:0CoA) + NAD+  (cytosol)
   Genes: WP_031574848.1

3. Fatty acid  CoA ligase  tetradecanoate (FACOAL140)
   ATP + CoA + Tetradecanoate (n-C14:0) → AMP + Diphosphate + Tetradecanoyl-CoA (n-C14:0CoA)  (cytosol)
   Genes: WP_031574036.1

Genes: WP_031574034.1, WP_031574848.1, WP_031574036.1